Biotin metabolism in Bacteroides helcogenes P 36 108
Subsystem of AGORA2 Bacteroides helcogenes P 36 108, a genome-scale metabolic model of Bacteroides helcogenes P 36 108, version 2.01. It holds 4 reactions and 6 genes.

reaction | equation | compartment | EC | gene rule | PMID
AOXSr: 8-amino-7-oxononanoate synthase | L-alanine + H+ + Pimeloyl-CoA <=> 8-Amino-7-oxononanoate + CO2 + CoA | cytosol | 2.3.1.47 | BACHE_RS10395 or BACHE_RS11490 | -
AMAOTr: adenosylmethionine-8-amino-7-oxononanoate transaminase | 8-Amino-7-oxononanoate + S-Adenosyl-L-methionine <=> S-Adenosyl-4-methylthio-2-oxobutanoate + 7,8-Diaminononanoate | cytosol | 2.6.1.62 | BACHE_RS10400 | -
DBTS: dethiobiotin synthase | ATP + CO2 + 7,8-Diaminononanoate => ADP + Dethiobiotin + 3 H+ + phosphate | cytosol | 6.3.3.3 | BACHE_RS10380 | -
BTNCLi: biotin-carboxyl-carrier-protein:carbon-dioxide ligase (ADP-forming) | Holocarboxylase (biotin covalent bound to Lys residue of apoC) + ATP + Bicarbonate => ADP + Carboxybiotin-carboxyl-carrier protein + H+ + phosphate | cytosol | - | BACHE_RS11025 and unknown gene and BACHE_RS11030 and unknown gene | -